Organism: Nocardia bhagyanarayanae. Proteins placed by automatic annotation (unreviewed entries).

Other members. Genes: FB390_5416 (A0A543FIJ2)

Pathway: guanine degradation (purine metabolism) in Nocardia bhagyanarayanae.
